Vesicle trafficking > exocytic trafficking > exocytosis regulation > regulatory protein (NERD1)
Beta vulgaris subsp. vulgaris, MapMan bin assignment (MapMan store resource 534)

Identifier: 22.4.2.3
Parent bin: Vesicle trafficking > exocytic trafficking > exocytosis regulation

Genes assigned to this bin (1):
- bv6_129650_nkge
